L-histidine biosynthesis in Pirellulimonas nuda

Class: Amino-acid biosynthesis. Proteins placed by automatic annotation (unreviewed entries).

Sub-pathway: L-histidine from 5-phospho-alpha-D-ribose 1-diphosphate
Step 1 of 9: ATP phosphoribosyltransferase (EC 2.4.2.17). Genes: hisG (Pla175_39820, A0A518DGH8)
  1-(5-phospho-beta-D-ribosyl)-ATP + diphosphate = 5-phospho-alpha-D-ribose 1-diphosphate + ATP [RHEA:18473]
Step 2 of 9: phosphoribosyl-ATP diphosphatase (EC 3.6.1.31). Genes: hisE (Pla175_39830, A0A518DGH6)
  1-(5-phospho-beta-D-ribosyl)-ATP + H2O = 1-(5-phospho-beta-D-ribosyl)-5'-AMP + diphosphate + H(+) [RHEA:22828]
Step 3 of 9: phosphoribosyl-AMP cyclohydrolase (EC 3.5.4.19); phosphoribosyl-ATP diphosphatase (EC 3.6.1.31). Genes: hisI (Pla175_46550, A0A518DID7)
  1-(5-phospho-beta-D-ribosyl)-5'-AMP + H2O = 1-(5-phospho-beta-D-ribosyl)-5-[(5-phospho-beta-D-ribosylamino)methylideneamino]imidazole-4-carboxamide [RHEA:20049]
  1-(5-phospho-beta-D-ribosyl)-ATP + H2O = 1-(5-phospho-beta-D-ribosyl)-5'-AMP + diphosphate + H(+) [RHEA:22828]
Step 4 of 9: 1-(5-phosphoribosyl)-5-[(5-phosphoribosylamino)methylideneamino]imidazole-4-carboxamide isomerase (EC 5.3.1.16). Genes: hisA (Pla175_14360, A0A518D9F3)
  1-(5-phospho-beta-D-ribosyl)-5-[(5-phospho-beta-D-ribosylamino)methylideneamino]imidazole-4-carboxamide = 5-[(5-phospho-1-deoxy-D-ribulos-1-ylimino)methylamino]-1-(5-phospho-beta-D-ribosyl)imidazole-4-carboxamide [RHEA:15469]
Step 5 of 9: imidazole glycerol-phosphate synthase (EC 4.3.2.10). Genes: hisF (Pla175_02010, A0A518D5V1)
  5-[(5-phospho-1-deoxy-D-ribulos-1-ylimino)methylamino]-1-(5-phospho-beta-D-ribosyl)imidazole-4-carboxamide + L-glutamine = D-erythro-1-(imidazol-4-yl)glycerol 3-phosphate + 5-amino-1-(5-phospho-beta-D-ribosyl)imidazole-4-carboxamide + L-glutamate + H(+) [RHEA:24793]
Step 5 of 9: imidazole glycerol-phosphate synthase (EC 4.3.2.10); glutaminase (EC 3.5.1.2). Genes: hisH1 (Pla175_14370, A0A518D9B0)
  5-[(5-phospho-1-deoxy-D-ribulos-1-ylimino)methylamino]-1-(5-phospho-beta-D-ribosyl)imidazole-4-carboxamide + L-glutamine = D-erythro-1-(imidazol-4-yl)glycerol 3-phosphate + 5-amino-1-(5-phospho-beta-D-ribosyl)imidazole-4-carboxamide + L-glutamate + H(+) [RHEA:24793]
  L-glutamine + H2O = L-glutamate + NH4(+) [RHEA:15889]
Step 6 of 9: imidazoleglycerol-phosphate dehydratase (EC 4.2.1.19). Genes: hisB (Pla175_11490, A0A518D8H9)
  D-erythro-1-(imidazol-4-yl)glycerol 3-phosphate = 3-(imidazol-4-yl)-2-oxopropyl phosphate + H2O [RHEA:11040]
Step 7 of 9: histidinol-phosphate transaminase (EC 2.6.1.9). Genes: hisC (Pla175_18350, A0A518DAE4)
  L-histidinol phosphate + 2-oxoglutarate = 3-(imidazol-4-yl)-2-oxopropyl phosphate + L-glutamate [RHEA:23744]
Step 8 of 9: histidinol-phosphatase (EC 3.1.3.15). Genes: hisN (Pla175_20460, A0A518DB55)
  L-histidinol phosphate + H2O = L-histidinol + phosphate [RHEA:14465]
Step 9 of 9: histidinol dehydrogenase (EC 1.1.1.23). Genes: hisD (Pla175_18340, A0A518DAK5)
  L-histidinol + 2 NAD(+) + H2O = L-histidine + 2 NADH + 3 H(+) [RHEA:20641]
